Organism: Sphingorhabdus contaminans. Proteins placed by automatic annotation (unreviewed entries).

Sub-pathway: acetoacetate and fumarate from L-phenylalanine
Step 1 of 6: phenylalanine 4-monooxygenase (EC 1.14.16.1). Genes: FOM92_10540 (A0A553WAA4), FOM92_03595 (A0A553WIJ2)
  (6R)-L-erythro-5,6,7,8-tetrahydrobiopterin + L-phenylalanine + O2 = (4aS,6R)-4a-hydroxy-L-erythro-5,6,7,8-tetrahydrobiopterin + L-tyrosine [RHEA:20273]

Pathway: L-phenylalanine degradation (amino-acid degradation) in Sphingorhabdus contaminans.
